# Cell wall organisation > hemicellulose > xylan > modification and degradation

Organism: Pisum sativum
Source: MapMan bin assignment (PLAZA 5.0)

Cell wall organisation > hemicellulose > xylan > modification and degradation > O-acetyltransferase (RWA) (2):
Psat0s1953g0520, Psat7g092160

Cell wall organisation > hemicellulose > xylan > modification and degradation > xylan O-acetyltransferase (XOAT) (10):
- Psat2g032040
- Psat5g130560
- Psat4g175360
- Psat3g126960
- Psat2g030760
- Psat7g244800
- Psat5g129840
- Psat7g247560
- Psat3g125800
- Psat7g247480

Cell wall organisation > hemicellulose > xylan > modification and degradation > glucuronoxylan 4-O-methyltransferase (1):
- Psat1g004760

Cell wall organisation > hemicellulose > xylan > modification and degradation > endo-beta-1,4-xylanase (2):
Psat5g049080 Psat0ss4454g0080

Identifier: 21.2.2.2
Parent bin: Cell wall organisation > hemicellulose > xylan
Child terms with annotated genes: Cell wall organisation > hemicellulose > xylan > modification and degradation > O-acetyltransferase (RWA) (2); Cell wall organisation > hemicellulose > xylan > modification and degradation > xylan O-acetyltransferase (XOAT) (10); Cell wall organisation > hemicellulose > xylan > modification and degradation > glucuronoxylan 4-O-methyltransferase (1); Cell wall organisation > hemicellulose > xylan > modification and degradation > endo-beta-1,4-xylanase (2)
